TFAP2 (AP-2) family regulates transcription of cell cycle factors

Organism: Gallus gallus
Source: Reactome R-GGA-8866911; GO: regulation of transcription by RNA polymerase II (GO:0006357)

Inferred computationally, by protein orthology, from the curated human pathway; names of forms and residue numbers follow that pathway's proteins.

PMID: 21084835, 22371483, 19798054, 8988173

Part of: Transcriptional regulation by the AP-2 (TFAP2) family of transcription factors

Steps:

Reaction 1: TFAP2C homodimer binds MYC and KDM5B
MYC + TFAP2C homodimer + KDM5B -> TFAP2C homodimer:MYC:KDM5B
Location: nucleoplasm
Where:
  TFAP2C homodimer = complex of 2 TFAP2C
  TFAP2C homodimer:MYC:KDM5B = complex of MYC, TFAP2C homodimer, KDM5B
PMID: 22371483
Follows, from another pathway: AP-2 (TFAP2) transcription factors form homo- and heterodimers (in Activation of the TFAP2 (AP-2) family of transcription factors)

Participating genes (3): KDM5B, MYC, TFAP2C